Polyamine metabolism > putrescine biosynthesis
Erigeron canadensis, MapMan bin assignment (PLAZA 5.0)

Identifier: 8.1
Parent bin: Polyamine metabolism
Child terms with annotated genes: Polyamine metabolism > putrescine biosynthesis > plastidial/nuclear pathway (3)

Polyamine metabolism > putrescine biosynthesis > plastidial/nuclear pathway (3):
- ECA232G0381
- ECA240G1699
- ECA248G0812
